Integrated stress response (ISR) signaling pathway - Frankia alni
KEGG pathway fal04156
Organism: Frankia alni (Prokaryotes > Bacteria > Actinomycetota > Frankia)
Derived from the reference map by orthology, which does not show that the pathway is active here.
Class: Cellular Processes > Cell growth and death

Genes:
htpG (FRAAL3986): molecular chaperone Hsp90, heat shock protein [K04079]
FRAALtRNA11: tRNA-Met [K14230]
FRAALtRNA30: tRNA-Met [K14230]
FRAALtRNA33: tRNA-Met [K14230]
dnaK (FRAAL2605): chaperone Hsp70 in DNA biosynthesis/cell division [K04043]
FRAAL3270: putative Chaperone protein dnaK (Heat shock protein 70) (Heat shock 70 kDa protein) (HSP70) [K04043]
Hypothetical protein (FRAAL5750): DnaK protein homolog [K04043]
Hypothetical protein (FRAAL5893): putative DnaK protein-homolog [K04043]
dnaK (FRAAL6639): chaperone Hsp70 in DNA biosynthesis/cell division [K04043]
groL (FRAAL1134): chaperone Hsp60 (GroEL), part of GroE chaperone system [K04077; EC 5.6.1.7]
groL (FRAAL1699): chaperone Hsp60 (GroEL), part of GroE chaperone system [K04077; EC 5.6.1.7]
groL (FRAAL6486): chaperone Hsp60 (GroEL), part of GroE chaperone system [K04077; EC 5.6.1.7]
groL (FRAAL6701): chaperone Hsp60 (GroEL), part of GroE chaperone system [K04077; EC 5.6.1.7]
